One subsystem of EMBL GEMs Roseivivax jejudonensis CECT 8625, a genome-scale metabolic model of Roseivivax jejudonensis CECT 8625: 6 reactions and 5 genes.
The model file names no subsystems; reactions are grouped by the subsystem or pathway that their identifiers have in BiGG, VMH, KEGG or MetaCyc, so a group may be only a fragment of its pathway.

1. Benzoate CoA ligase, EC 6.2.1.25
   ATP + CoA + 4 H+ + Benzoate -> AMP + Diphosphate + Benzoyl-CoA  (cytosol)
   Genes: WP_085792886.1

2. Benzoylsuccinyl-CoA thiolase
   CoA + 4 H+ + O-Succinylbenzoyl-CoA <-> Succinyl-CoA + Benzoyl-CoA  (cytosol)

3. Succinyl:benzoate CoA transferase
   4 H+ + Succinyl-CoA + Benzoate <-> Succinate + Benzoyl-CoA  (cytosol)
   Genes: WP_085791910.1

4. Succinyl:4-hydroxybenzoate CoA transferase
   4-Hydroxybenzoate + Succinyl-CoA <-> Succinate + 4 hydroxybenoyl CoA  (cytosol)
   Genes: WP_085791910.1

5. 4-hydroxybenzoylCoA reducatse
   6 H+ + 4 hydroxybenoyl CoA + Ferredoxin (reduced form 4:2) -> H2O + Benzoyl-CoA + Ferredoxin (oxidized form 4:2)  (cytosol)
   Genes: WP_085791646.1 and WP_085791648.1 and WP_085793027.1

6. 4-hydroxybenzoate--coenzyme A ligase, EC 6.2.1.27
   4-Hydroxybenzoate + ATP + CoA -> AMP + Diphosphate + 4 hydroxybenoyl CoA  (cytosol)
   Genes: WP_085792886.1

Subsystem: Aromatic Compound degradation